Tetrahydrofolate biosynthesis in Rhodobium orientis

Class: Cofactor biosynthesis. Proteins placed by automatic annotation (unreviewed entries).

Sub-pathway: 2-amino-4-hydroxy-6-hydroxymethyl-7,8-dihydropteridine diphosphate from 7,8-dihydroneopterin triphosphate
Step 3 of 4: dihydroneopterin aldolase (EC 4.1.2.25). Genes: folB (CH339_14570, A0A327JIT1)
  7,8-dihydroneopterin = 6-hydroxymethyl-7,8-dihydropterin + glycolaldehyde [RHEA:10540]

Sub-pathway: 7,8-dihydrofolate from 2-amino-4-hydroxy-6-hydroxymethyl-7,8-dihydropteridine diphosphate and 4-aminobenzoate
Step 1 of 2: dihydropteroate synthase (EC 2.5.1.15). Genes: folP (CH339_14565, A0A327JKZ9)
  (7,8-dihydropterin-6-yl)methyl diphosphate + 4-aminobenzoate = 7,8-dihydropteroate + diphosphate [RHEA:19949]
Step 2 of 2: tetrahydrofolate synthase (EC 6.3.2.17). Genes: CH339_11205 (A0A327JPB2)
  (6S)-5,6,7,8-tetrahydrofolyl-(gamma-L-Glu)(n) + L-glutamate + ATP = (6S)-5,6,7,8-tetrahydrofolyl-(gamma-L-Glu)(n+1) + ADP + phosphate + H(+) [RHEA:10580]

Sub-pathway: 5,6,7,8-tetrahydrofolate from 7,8-dihydrofolate
Step 1 of 1: dihydrofolate reductase (EC 1.5.1.3). Genes: CH339_19080 (A0A327JFT9)
  (6S)-5,6,7,8-tetrahydrofolate + NADP(+) = 7,8-dihydrofolate + NADPH + H(+) [RHEA:15009]

Not placed at a step:
Other members. Genes: folK (CH339_14575, A0A327JSN1)
